N(7)-methylguanine-tRNA biosynthesis in Muriicola jejuensis

Class: tRNA modification. Proteins placed by automatic annotation (unreviewed entries).

Member: tRNA (guanine(46)-N(7))-methyltransferase (EC 2.1.1.33). Genes: trmB (GWK09_07215, A0A6P0UAH3)
  guanosine(46) in tRNA + S-adenosyl-L-methionine = N(7)-methylguanosine(46) in tRNA + S-adenosyl-L-homocysteine [RHEA:42708]
